One subsystem of Aeromonas_bestiarum_S12_bc12_testmultiplegenomes (TheMEMOLab/SalmonMicrobialGenomeAtlas_SMGA), a genome-scale metabolic model of Aeromonas bestiarum: 7 reactions and 21 genes.

1. N-acetylglutamate synthase, EC 2.3.1.1
   Acetyl-CoA + L-glutamate → N-acetyl-L-glutamate(2-) + Coenzyme A + proton  (cytosol)
   Genes: (Aeromonas_bestiarum_S12_bc12__testmultiplegenomes.RAST.CDS.1759 or Aeromonas_bestiarum_S12_bc12__testmultiplegenomes.RAST.CDS.1994) or (Aeromonas_bestiarum_S12_bc12__testmultiplegenomes.RAST.CDS.3152 or Aeromonas_bestiarum_S12_bc12__testmultiplegenomes.RAST.CDS.4074 or Aeromonas_bestiarum_S12_bc12__testmultiplegenomes.RAST.CDS.4045 or Aeromonas_bestiarum_S12_bc12__testmultiplegenomes.RAST.CDS.2967 or Aeromonas_bestiarum_S12_bc12__testmultiplegenomes.RAST.CDS.3210 or Aeromonas_bestiarum_S12_bc12__testmultiplegenomes.RAST.CDS.4052 or Aeromonas_bestiarum_S12_bc12__testmultiplegenomes.RAST.CDS.2695 or Aeromonas_bestiarum_S12_bc12__testmultiplegenomes.RAST.CDS.4055 or Aeromonas_bestiarum_S12_bc12__testmultiplegenomes.RAST.CDS.1762 or Aeromonas_bestiarum_S12_bc12__testmultiplegenomes.RAST.CDS.2947 or Aeromonas_bestiarum_S12_bc12__testmultiplegenomes.RAST.CDS.1886) or Aeromonas_bestiarum_S12_bc12__testmultiplegenomes.RAST.CDS.2322

2. Acetylornithine deacetylase, reversible
   N(2)-acetyl-L-ornithine + Water ⇌ Acetate + Ornithine  (cytosol)
   Genes: Aeromonas_bestiarum_S12_bc12__testmultiplegenomes.RAST.CDS.3882

3. ornithine carbamoyltransferase, EC 2.1.3.3
   Carbamoyl phosphate + Ornithine ⇌ L-citrulline + proton + hydrogenphosphate  (cytosol)
   Genes: Aeromonas_bestiarum_S12_bc12__testmultiplegenomes.RAST.CDS.124 or Aeromonas_bestiarum_S12_bc12__testmultiplegenomes.RAST.CDS.3879

4. Ornithine Decarboxylase, EC 4.1.1.17
   proton + Ornithine → Carbon dioxide + Putrescine  (cytosol)
   Genes: Aeromonas_bestiarum_S12_bc12__testmultiplegenomes.RAST.CDS.3132

5. Spermidine Synthase, EC 2.5.1.16
   S-Adenosylmethioninamine + Putrescine → 5-Methylthioadenosine + proton + Spermidine  (cytosol)
   Genes: Aeromonas_bestiarum_S12_bc12__testmultiplegenomes.RAST.CDS.1600 or Aeromonas_bestiarum_S12_bc12__testmultiplegenomes.RAST.CDS.4226

6. N-acetyl-g-glutamyl-phosphate reductase, EC 1.2.1.38
   2-acetamido-5-oxopentanoate + Nicotinamide adenine dinucleotide phosphate + hydrogenphosphate ⇌ N-acetyl-L-gamma-glutamyl phosphate(3-) + proton + Nicotinamide adenine dinucleotide phosphate - reduced  (cytosol)
   Genes: Aeromonas_bestiarum_S12_bc12__testmultiplegenomes.RAST.CDS.3881

7. L-Glutamate 5-Semialdehyde Dehydratase (Spontaneous)
   L-Glutamate 5-semialdehyde → 1-Pyrroline-5-carboxylate + Water + proton  (cytosol)

Subsystem: Urea cycle